Organism: Bacillus gobiensis. Proteins placed by automatic annotation (unreviewed entries).

Sub-pathway: L-tryptophan from chorismate
Step 1 of 5: anthranilate synthase (EC 4.1.3.27). Genes: trpE (AM592_07250, A0A0M5JGE7)
  chorismate + L-glutamine = anthranilate + pyruvate + L-glutamate + H(+) [RHEA:21732]
Step 2 of 5: anthranilate phosphoribosyltransferase (EC 2.4.2.18). Genes: trpD (AM592_07245, A0A0M4FWR8)
  N-(5-phospho-beta-D-ribosyl)anthranilate + diphosphate = 5-phospho-alpha-D-ribose 1-diphosphate + anthranilate [RHEA:11768]
Step 3 of 5: phosphoribosylanthranilate isomerase (EC 5.3.1.24). Genes: trpF (AM592_07235, A0A0M4FG32)
  N-(5-phospho-beta-D-ribosyl)anthranilate = 1-(2-carboxyphenylamino)-1-deoxy-D-ribulose 5-phosphate [RHEA:21540]
Step 4 of 5: indole-3-glycerol-phosphate synthase (EC 4.1.1.48). Genes: trpC (AM592_07240, A0A0M3R9G8)
  1-(2-carboxyphenylamino)-1-deoxy-D-ribulose 5-phosphate + H(+) = (1S,2R)-1-C-(indol-3-yl)glycerol 3-phosphate + CO2 + H2O [RHEA:23476]
Step 5 of 5: tryptophan synthase (EC 4.2.1.20). Genes: trpB (AM592_07230, A0A0M4FQE9), trpA (AM592_07225, A0A0M4FQF4)
  (1S,2R)-1-C-(indol-3-yl)glycerol 3-phosphate + L-serine = D-glyceraldehyde 3-phosphate + L-tryptophan + H2O [RHEA:10532]

Pathway: L-tryptophan biosynthesis (amino-acid biosynthesis) in Bacillus gobiensis.
